Carnitine biosynthesis in Ardeotis kori

Class: Amine and polyamine biosynthesis. Proteins placed by automatic annotation (unreviewed entries).

Member: trimethyllysine dioxygenase (EC 1.14.11.8). Genes: Tmlhe (ARDKOR_R09798, A0A7K8LJE3)
  N(6),N(6),N(6)-trimethyl-L-lysine + 2-oxoglutarate + O2 = (3S)-3-hydroxy-N(6),N(6),N(6)-trimethyl-L-lysine + succinate + CO2 [RHEA:14181]
